A KEGG organism pathway
Organism: Phreatobacter aquaticus (Prokaryotes > Bacteria > Alphaproteobacteria > Phreatobacter)
The steps and any description are KEGG's general ones. This genome's genes are matched to them by orthology.
Only part of this genome's gene assignments is listed here.

Genes
* secA (E8L99_11540): preprotein translocase subunit SecA [K03070; EC 7.4.2.8]
* secB (E8L99_07650): preprotein translocase subunit SecB [K03071]
* secD (E8L99_16915): preprotein translocase subunit SecD [K03072]
* secE (E8L99_15760): preprotein translocase subunit SecE [K03073]
* secF (E8L99_16920): preprotein translocase subunit SecF [K03074]
* secG (E8L99_18795): preprotein translocase subunit SecG [K03075]
* secY (E8L99_15930): preprotein translocase subunit SecY [K03076]
* E8L99_02715: signal recognition particle protein [K03106; EC 3.6.5.4]
* ftsY (E8L99_03940): fused signal recognition particle receptor [K03110]
* tatB (E8L99_16715): sec-independent protein translocase protein TatB [K03117]
* tatC (E8L99_16720): sec-independent protein translocase protein TatC [K03118]
* yajC (E8L99_16910): preprotein translocase subunit YajC [K03210]
* yidC (E8L99_08095): YidC/Oxa1 family membrane protein insertase [K03217]

The pathway described above: Bacterial secretion system - Phreatobacter aquaticus
KEGG pathway paqt03070
Class: Environmental Information Processing > Membrane transport
